Phospholipid biosynthesis in Priestia aryabhattai K13

Genome GCF_002688605.1 (Bacilli); 7 of 8 orthologous groups present.

- PlsC, 1-acyl-sn-glycerol-3-phosphate acyltransferase (COG0204; EC 2.3.1.51): CR091_RS12520 (WP_099331049.1, 195 aa), CR091_RS14815 (WP_034266744.1, 237 aa), CR091_RS21225 (WP_033579748.1, 195 aa)
  a 1-acyl-sn-glycero-3-phosphate + an acyl-CoA = a 1,2-diacyl-sn-glycero-3-phosphate + CoA
- CdsA, CDP-diglyceride synthetase (COG0575; EC 2.7.7.41): CR091_RS20295 (WP_028411407.1, 263 aa)
  a 1,2-diacyl-sn-glycero-3-phosphate + CTP + H(+) = a CDP-1,2-diacyl-sn-glycerol + diphosphate
- Cls, Phosphatidylserine/phosphatidylglycerophosphate/cardiolipin synthase (COG1502; EC 2.7.8.8): CR091_RS02495 (WP_028414357.1, 483 aa), CR091_RS03705 (WP_025749882.1, 505 aa), CR091_RS07430 (WP_099330779.1, 500 aa), CR091_RS10145 (WP_048021499.1, 474 aa), CR091_RS11040 (WP_223546579.1, 434 aa), CR091_RS12010 (WP_099331011.1, 399 aa), CR091_RS12700 (WP_223546632.1, 471 aa), CR091_RS25450 (WP_051137078.1, 397 aa)
  a CDP-1,2-diacyl-sn-glycerol + L-serine = a 1,2-diacyl-sn-glycero-3-phospho-L-serine + CMP + H(+)
- Psd, Phosphatidylserine decarboxylase (COG0688; EC 4.1.1.65): CR091_RS22425 (WP_099331299.1, 260 aa)
  a 1,2-diacyl-sn-glycero-3-phospho-L-serine + H(+) = a 1,2-diacyl-sn-glycero-3-phosphoethanolamine + CO2
- PgsA, Phosphatidylglycerophosphate synthase (COG0558; EC 2.7.8.5): CR091_RS20100 (WP_028411382.1, 194 aa)
  a CDP-1,2-diacyl-sn-glycerol + sn-glycerol 3-phosphate = a 1,2-diacyl-sn-glycero-3-phospho-(1'-sn-glycero-3'-phosphate) + CMP + H(+)
- PgpA, Phosphatidylglycerophosphatase A (COG1267; EC 3.1.3.27): CR091_RS03865 (WP_028412335.1, 178 aa), CR091_RS24390 (WP_013059631.1, 166 aa)
  a 1,2-diacyl-sn-glycero-3-phospho-(1'-sn-glycero-3'-phosphate) + H2O = a 1,2-diacyl-sn-glycero-3-phospho-(1'-sn-glycerol) + phosphate
- PgpB, Membrane-associated phospholipid phosphatase (COG0671; EC 3.1.3.27): CR091_RS01690 (WP_033580715.1, 197 aa), CR091_RS18285 (WP_098999669.1, 222 aa), CR091_RS19635 (WP_028415110.1, 208 aa), CR091_RS23785 (WP_028411846.1, 174 aa), CR091_RS24645 (WP_098627034.1, 208 aa)
  a 1,2-diacyl-sn-glycero-3-phospho-(1'-sn-glycero-3'-phosphate) + H2O = a 1,2-diacyl-sn-glycero-3-phospho-(1'-sn-glycerol) + phosphate
Not found in this genome: PlsB (COG2937)
